One subsystem of EMBL GEMs Massilia yuzhufengensis CGMCC 1 12041, a genome-scale metabolic model of Massilia yuzhufengensis CGMCC 1 12041: 158 reactions and 19 genes.
The model file names no subsystems; reactions are grouped by the subsystem or pathway that their identifiers have in BiGG, VMH, KEGG or MetaCyc, so a group may be only a fragment of its pathway.

- Dodecanoyl-ACP (n-C12:0ACP) + H+ + Phosphate -> Acyl carrier protein + Dodecanoly-phosphate (n-C12:0) in the cytosol. Acyl-(acyl carrier protein):phosphate acyltransferase (C12:0), encoded by WP_091876021.1 or (WP_020653257.1 and WP_091876021.1).
- Dodecanoly-phosphate (n-C12:0) + Glycerol 3-phosphate -> 1-dodecanoyl-sn-glycerol 3-phosphate + H+ + Phosphate in the cytosol. Acyl-phosphate:glycerol-3-phosphate acyltransferase (C12:0), encoded by WP_091876687.1.
- 1-dodecanoyl-sn-glycerol 3-phosphate + Dodecanoyl-ACP (n-C12:0ACP) -> Acyl carrier protein + 1,2-didodecanoyl-sn-glycerol 3-phosphate in the cytosol. 1-tetradecanoyl-sn-glycerol 3-phosphate O-acyltransferase (n-C12:0) (EC 2.3.1.51), encoded by WP_091876421.1.
- CTP + H+ + 1,2-didodecanoyl-sn-glycerol 3-phosphate -> CDP-1,2-didodecanoylglycerol + Diphosphate in the cytosol. CDP-diacylglycerol synthetase (n-C12:0) (EC 2.7.7.41), encoded by WP_091873247.1.
- CDP-1,2-didodecanoylglycerol + Glycerol 3-phosphate -> CMP + H+ + Phosphatidylglycerophosphate (didodecanoyl, n-C12:0) in the cytosol. Phosphatidylglycerol synthase (n-C12:0) (EC 2.7.8.5), encoded by WP_091876004.1.
- CDP-1,2-didodecanoylglycerol + L-Serine -> CMP + H+ + Phosphatidylserine (didodecanoyl, n-C12:0) in the cytosol. Phosphatidylserine syntase (n-C12:0) (EC 2.7.8.8), encoded by WP_091872117.1 or WP_091874502.1.
- H+ + Phosphatidylserine (didodecanoyl, n-C12:0) -> CO2 + Phosphatidylethanolamine (didodecanoyl, n-C12:0) in the cytosol. Phosphatidylserine decarboxylase (n-C12:0) (EC 4.1.1.65), encoded by WP_091875257.1.
- H2O + 1,2-didodecanoyl-sn-glycerol 3-phosphate -> 1,2-Diacyl-sn-glycerol (didodecanoyl, n-C12:0) + Phosphate in the cytosol. Phosphatidate phosphatase (n-C12:0), no gene assigned.
- 1,2-Diacyl-sn-glycerol (didodecanoyl, n-C12:0) + ATP -> ADP + H+ + 1,2-didodecanoyl-sn-glycerol 3-phosphate in the cytosol. Diacylglycerol kinase (n-C12:0), encoded by WP_091874532.1 or WP_091875714.1.
- H+ + Myristoyl-ACP (n-C14:0ACP) + Phosphate -> Acyl carrier protein + Tetradecanoyl-phosphate (n-C14:0) in the cytosol. Acyl-(acyl carrier protein):phosphate acyltransferase (C14:0), encoded by WP_091876021.1 or (WP_020653257.1 and WP_091876021.1).
- Glycerol 3-phosphate + Tetradecanoyl-phosphate (n-C14:0) -> 1-tetradecanoyl-sn-glycerol 3-phosphate + H+ + Phosphate in the cytosol. Acyl-phosphate:glycerol-3-phosphate acyltransferase (C14:0), encoded by WP_091876687.1.
- 1-tetradecanoyl-sn-glycerol 3-phosphate + Myristoyl-ACP (n-C14:0ACP) -> Acyl carrier protein + 1,2-ditetradecanoyl-sn-glycerol 3-phosphate in the cytosol. 1-tetradecanoyl-sn-glycerol 3-phosphate O-acyltransferase (n-C14:0) (EC 2.3.1.51), encoded by WP_091876421.1.
- CTP + H+ + 1,2-ditetradecanoyl-sn-glycerol 3-phosphate -> CDP-1,2-ditetradecanoylglycerol + Diphosphate in the cytosol. CDP-diacylglycerol synthetase (n-C14:0) (EC 2.7.7.41), no gene assigned.
- CDP-1,2-ditetradecanoylglycerol + Glycerol 3-phosphate -> CMP + H+ + Phosphatidylglycerophosphate (ditetradecanoyl, n-C14:0) in the cytosol. Phosphatidylglycerol synthase (n-C14:0), encoded by WP_091876004.1.
- CDP-1,2-ditetradecanoylglycerol + L-Serine -> CMP + H+ + Phosphatidylserine (ditetradecanoyl, n-C14:0) in the cytosol. Phosphatidylserine syntase (n-C14:0), encoded by WP_091874502.1.
- H+ + Phosphatidylserine (ditetradecanoyl, n-C14:0) -> CO2 + Phosphatidylethanolamine (ditetradecanoyl, n-C14:0) in the cytosol. Phosphatidylserine decarboxylase (n-C14:0), encoded by WP_091875257.1.
- H2O + 1,2-ditetradecanoyl-sn-glycerol 3-phosphate -> 1,2-Diacyl-sn-glycerol (ditetradecanoyl, n-C14:0) + Phosphate in the cytosol. Phosphatidate phosphatase (n-C14:0), no gene assigned.
- 1,2-Diacyl-sn-glycerol (ditetradecanoyl, n-C14:0) + ATP -> ADP + H+ + 1,2-ditetradecanoyl-sn-glycerol 3-phosphate in the cytosol. Diacylglycerol kinase (n-C14:0), encoded by WP_091874532.1 or WP_091875714.1.
- H+ + Phosphate + Cis-tetradec-7-enoyl-[acyl-carrier protein] (n-C14:1) -> Acyl carrier protein + Tetradecanoyl-phosphate (n-C14:1) in the cytosol. Acyl-(acyl carrier protein):phosphate acyltransferase (C14:1), encoded by WP_091876021.1 or (WP_020653257.1 and WP_091876021.1).
- Glycerol 3-phosphate + Tetradecanoyl-phosphate (n-C14:1) -> 1-tetradec-7-enoyl-sn-glycerol 3-phosphate + H+ + Phosphate in the cytosol. Acyl-phosphate:glycerol-3-phosphate acyltransferase (C14:1), encoded by WP_091876687.1.
- 1-tetradec-7-enoyl-sn-glycerol 3-phosphate + Cis-tetradec-7-enoyl-[acyl-carrier protein] (n-C14:1) -> Acyl carrier protein + 1,2-ditetradec-7-enoyl-sn-glycerol 3-phosphate in the cytosol. 1-tetradec-7-enoyl-sn-glycerol 3-phosphate O-acyltransferase (n-C14:1) (EC 2.3.1.51), encoded by WP_091876421.1.
- CTP + H+ + 1,2-ditetradec-7-enoyl-sn-glycerol 3-phosphate -> CDP-1,2-ditetradec-7-enoylglycerol + Diphosphate in the cytosol. CDP-diacylglycerol synthetase (n-C14:1) (EC 2.7.7.41), no gene assigned.
- CDP-1,2-ditetradec-7-enoylglycerol + Glycerol 3-phosphate -> CMP + H+ + Phosphatidylglycerophosphate (ditetradec-7-enoyl, n-C14:1) in the cytosol. Phosphatidylglycerol synthase (n-C14:1), encoded by WP_091876004.1.
- CDP-1,2-ditetradec-7-enoylglycerol + L-Serine -> CMP + H+ + Phosphatidylserine (ditetradec-7-enoyl, n-C14:1) in the cytosol. Phosphatidylserine syntase (n-C14:1), encoded by WP_091874502.1.
- H+ + Phosphatidylserine (ditetradec-7-enoyl, n-C14:1) -> CO2 + Phosphatidylethanolamine (ditetradec-7-enoyl, n-C14:1) in the cytosol. Phosphatidylserine decarboxylase (n-C14:1), encoded by WP_091875257.1.
- H2O + 1,2-ditetradec-7-enoyl-sn-glycerol 3-phosphate -> 1,2-Diacyl-sn-glycerol (ditetradec-7-enoyl, n-C14:1) + Phosphate in the cytosol. Phosphatidate phosphatase (n-C14:1), no gene assigned.
- 1,2-Diacyl-sn-glycerol (ditetradec-7-enoyl, n-C14:1) + ATP -> ADP + H+ + 1,2-ditetradec-7-enoyl-sn-glycerol 3-phosphate in the cytosol. Diacylglycerol kinase (n-C14:1), encoded by WP_091874532.1 or WP_091875714.1.
- H+ + Palmitoyl-ACP (n-C16:0ACP) + Phosphate -> Acyl carrier protein + Hexadecanoyl-phosphate (n-C16:0) in the cytosol. Acyl-(acyl carrier protein):phosphate acyltransferase (C16:0), encoded by WP_091876021.1 or (WP_020653257.1 and WP_091876021.1).
- Glycerol 3-phosphate + Hexadecanoyl-phosphate (n-C16:0) -> 1-hexadecanoyl-sn-glycerol 3-phosphate + H+ + Phosphate in the cytosol. Acyl-phosphate:glycerol-3-phosphate acyltransferase (C16:0), encoded by WP_091876687.1.
- 1-hexadecanoyl-sn-glycerol 3-phosphate + Palmitoyl-ACP (n-C16:0ACP) -> Acyl carrier protein + 1,2-dihexadecanoyl-sn-glycerol 3-phosphate in the cytosol. 1-hexadecanoyl-sn-glycerol 3-phosphate O-acyltransferase (n-C16:0) (EC 2.3.1.51), encoded by WP_091876421.1.
- CTP + H+ + 1,2-dihexadecanoyl-sn-glycerol 3-phosphate -> CDP-1,2-dihexadecanoylglycerol + Diphosphate in the cytosol. CDP-diacylglycerol synthetase (n-C16:0) (EC 2.7.7.41), encoded by WP_091873247.1.
- CDP-1,2-dihexadecanoylglycerol + Glycerol 3-phosphate -> CMP + H+ + Phosphatidylglycerophosphate (dihexadecanoyl, n-C16:0) in the cytosol. Phosphatidylglycerol synthase (n-C16:0) (EC 2.7.8.5), encoded by WP_091876004.1.
- CDP-1,2-dihexadecanoylglycerol + L-Serine -> CMP + H+ + Phosphatidylserine (dihexadecanoyl, n-C16:0) in the cytosol. Phosphatidylserine syntase (n-C16:0) (EC 2.7.8.8), encoded by WP_091872117.1 or WP_091874502.1.
- H+ + Phosphatidylserine (dihexadecanoyl, n-C16:0) -> CO2 + Phosphatidylethanolamine (dihexadecanoyl, n-C16:0) in the cytosol. Phosphatidylserine decarboxylase (n-C16:0) (EC 4.1.1.65), encoded by WP_091875257.1.
- H2O + 1,2-dihexadecanoyl-sn-glycerol 3-phosphate -> 1,2-Diacyl-sn-glycerol (dihexadecanoyl, n-C16:0) + Phosphate in the cytosol. Phosphatidate phosphatase (n-C16:0) (EC 3.1.3.4), encoded by WP_091875053.1.
- 1,2-Diacyl-sn-glycerol (dihexadecanoyl, n-C16:0) + ATP -> ADP + H+ + 1,2-dihexadecanoyl-sn-glycerol 3-phosphate in the cytosol. Diacylglycerol kinase (n-C16:0) (EC 2.7.1.107), encoded by WP_091874532.1 or WP_091875714.1.
- H+ + Cis-hexadec-9-enoyl-[acyl-carrier protein] (n-C16:1) + Phosphate -> Acyl carrier protein + Hexadecanoyl-phosphate (n-C16:1) in the cytosol. Acyl-(acyl carrier protein):phosphate acyltransferase (C16:1), encoded by WP_091876021.1 or (WP_020653257.1 and WP_091876021.1).
- Glycerol 3-phosphate + Hexadecanoyl-phosphate (n-C16:1) -> 1-hexadec-9-enoyl-sn-glycerol 3-phosphate + H+ + Phosphate in the cytosol. Acyl-phosphate:glycerol-3-phosphate acyltransferase (C16:1), encoded by WP_091876687.1.
- 1-hexadec-9-enoyl-sn-glycerol 3-phosphate + Cis-hexadec-9-enoyl-[acyl-carrier protein] (n-C16:1) -> Acyl carrier protein + 1,2-dihexadec-9-enoyl-sn-glycerol 3-phosphate in the cytosol. 1-hexadec-7-enoyl-sn-glycerol 3-phosphate O-acyltransferase (n-C16:1) (EC 2.3.1.51), encoded by WP_091876421.1.
- CTP + H+ + 1,2-dihexadec-9-enoyl-sn-glycerol 3-phosphate -> CDP-1,2-dihexadec-9-enoylglycerol + Diphosphate in the cytosol. CDP-diacylglycerol synthetase (n-C16:1) (EC 2.7.7.41), encoded by WP_091873247.1.
- CDP-1,2-dihexadec-9-enoylglycerol + Glycerol 3-phosphate -> CMP + H+ + Phosphatidylglycerophosphate (dihexadec-9-enoyl, n-C16:1) in the cytosol. Phosphatidylglycerol synthase (n-C16:1) (EC 2.7.8.5), encoded by WP_091876004.1.
- CDP-1,2-dihexadec-9-enoylglycerol + L-Serine -> CMP + H+ + Phosphatidylserine (dihexadec-9-enoyl, n-C16:1) in the cytosol. Phosphatidylserine syntase (n-C16:1) (EC 2.7.8.8), encoded by WP_091872117.1 or WP_091874502.1.
- H+ + Phosphatidylserine (dihexadec-9-enoyl, n-C16:1) -> CO2 + Phosphatidylethanolamine (dihexadec-9enoyl, n-C16:1) in the cytosol. Phosphatidylserine decarboxylase (n-C16:1) (EC 4.1.1.65), encoded by WP_091875257.1.
- H+ + Octadecanoyl-ACP (n-C18:0ACP) + Phosphate -> Acyl carrier protein + Octadecanoyl-phosphate (n-C18:0) in the cytosol. Acyl-(acyl carrier protein):phosphate acyltransferase (C18:0), encoded by WP_091876021.1 or (WP_020653257.1 and WP_091876021.1).
- Glycerol 3-phosphate + Octadecanoyl-phosphate (n-C18:0) -> 1-octadecanoyl-sn-glycerol 3-phosphate + H+ + Phosphate in the cytosol. Acyl-phosphate:glycerol-3-phosphate acyltransferase (C18:0), encoded by WP_091876687.1.
- 1-octadecanoyl-sn-glycerol 3-phosphate + Octadecanoyl-ACP (n-C18:0ACP) -> Acyl carrier protein + 1,2-dioctadecanoyl-sn-glycerol 3-phosphate in the cytosol. 1-octadecanoyl-sn-glycerol 3-phosphate O-acyltransferase (n-C18:0) (EC 2.3.1.51), encoded by WP_091876421.1.
- CTP + H+ + 1,2-dioctadecanoyl-sn-glycerol 3-phosphate -> CDP-1,2-dioctadecanoylglycerol + Diphosphate in the cytosol. CDP-diacylglycerol synthetase (n-C18:0) (EC 2.7.7.41), encoded by WP_091873247.1.
- CDP-1,2-dioctadecanoylglycerol + Glycerol 3-phosphate -> CMP + H+ + Phosphatidylglycerophosphate (dioctadecanoyl, n-C18:0) in the cytosol. Phosphatidylglycerol synthase (n-C18:0) (EC 2.7.8.5), encoded by WP_091876004.1.
- CDP-1,2-dioctadecanoylglycerol + L-Serine -> CMP + H+ + Phosphatidylserine (dioctadecanoyl, n-C18:0) in the cytosol. Phosphatidylserine syntase (n-C18:0) (EC 2.7.8.8), encoded by WP_091872117.1 or WP_091874502.1.
- H+ + Phosphatidylserine (dioctadecanoyl, n-C18:0) -> CO2 + Phosphatidylethanolamine (dioctadecanoyl, n-C18:0) in the cytosol. Phosphatidylserine decarboxylase (n-C18:0) (EC 4.1.1.65), encoded by WP_091875257.1.
- H2O + 1,2-dioctadecanoyl-sn-glycerol 3-phosphate -> 1,2-Diacyl-sn-glycerol (dioctadecanoyl, n-C18:0) + Phosphate in the cytosol. Phosphatidate phosphatase (n-C18:0), no gene assigned.
- 1,2-Diacyl-sn-glycerol (dioctadecanoyl, n-C18:0) + ATP -> ADP + H+ + 1,2-dioctadecanoyl-sn-glycerol 3-phosphate in the cytosol. Diacylglycerol kinase (n-C18:0), encoded by WP_091874532.1 or WP_091875714.1.
- H+ + Cis-octadec-11-enoyl-[acyl-carrier protein] (n-C18:1) + Phosphate -> Acyl carrier protein + Octadecanoyl-phosphate (n-C18:1) in the cytosol. Acyl-(acyl carrier protein):phosphate acyltransferase (C18:1), encoded by WP_091876021.1 or (WP_020653257.1 and WP_091876021.1).
- Glycerol 3-phosphate + Octadecanoyl-phosphate (n-C18:1) -> 1-octadec-11-enoyl-sn-glycerol 3-phosphate + H+ + Phosphate in the cytosol. Acyl-phosphate:glycerol-3-phosphate acyltransferase (C18:1), encoded by WP_091876687.1.
- 1-octadec-11-enoyl-sn-glycerol 3-phosphate + Cis-octadec-11-enoyl-[acyl-carrier protein] (n-C18:1) -> Acyl carrier protein + 1,2-dioctadec-11-enoyl-sn-glycerol 3-phosphate in the cytosol. 1-octadec-7-enoyl-sn-glycerol 3-phosphate O-acyltransferase (n-C18:1) (EC 2.3.1.51), encoded by WP_091876421.1.
- CTP + H+ + 1,2-dioctadec-11-enoyl-sn-glycerol 3-phosphate -> CDP-1,2-dioctadec-11-enoylglycerol + Diphosphate in the cytosol. CDP-diacylglycerol synthetase (n-C18:1) (EC 2.7.7.41), encoded by WP_091873247.1.
- CDP-1,2-dioctadec-11-enoylglycerol + Glycerol 3-phosphate -> CMP + H+ + Phosphatidylglycerophosphate (dioctadec-11-enoyl, n-C18:1) in the cytosol. Phosphatidylglycerol synthase (n-C18:1) (EC 2.7.8.5), encoded by WP_091876004.1.
- CDP-1,2-dioctadec-11-enoylglycerol + L-Serine -> CMP + H+ + Phosphatidylserine (dioctadec-11-enoyl, n-C18:1) in the cytosol. Phosphatidylserine syntase (n-C18:1) (EC 2.7.8.8), encoded by WP_091872117.1 or WP_091874502.1.
- H+ + Phosphatidylserine (dioctadec-11-enoyl, n-C18:1) -> CO2 + Phosphatidylethanolamine (dioctadec-11-enoyl, n-C18:1) in the cytosol. Phosphatidylserine decarboxylase (n-C18:1) (EC 4.1.1.65), encoded by WP_091875257.1.
- H2O + 1,2-dioctadec-11-enoyl-sn-glycerol 3-phosphate -> 1,2-Diacyl-sn-glycerol (dioctadec-11-enoyl, n-C18:1) + Phosphate in the cytosol. Phosphatidate phosphatase (n-C18:1), no gene assigned.
- 1,2-Diacyl-sn-glycerol (dioctadec-11-enoyl, n-C18:1) + ATP -> ADP + H+ + 1,2-dioctadec-11-enoyl-sn-glycerol 3-phosphate in the cytosol. Diacylglycerol kinase (n-C18:1), encoded by WP_091874532.1 or WP_091875714.1.
- 1,2-Diacyl-sn-glycerol (dihexadec-9-enoyl, n-C16:1) + ATP -> ADP + H+ + 1,2-dihexadec-9-enoyl-sn-glycerol 3-phosphate in the cytosol. Diacylglycerol kinase (n-C16:1), encoded by WP_091874532.1 or WP_091875714.1.
- Sn-Glycero-3-phosphoethanolamine + H2O -> Ethanolamine + Glycerol 3-phosphate + H+ in the cytosol. Glycerophosphodiester phosphodiesterase (Glycerophosphoethanolamine) (EC 3.1.4.46), encoded by WP_091876252.1.
- Glycerol 3-phosphate + NAD+ <-> Dihydroxyacetone phosphate + H+ + NADH in the cytosol. Glycerol-3-phosphate dehydrogenase (NAD) (EC 1.1.1.94), encoded by WP_091870177.1 or WP_091871831.1.
- Dihydroxyacetone phosphate + H+ + NADPH -> Glycerol 3-phosphate + NADP+ in the cytosol. Glycerol-3-phosphate dehydrogenase (NADP) (EC 1.1.1.94), encoded by WP_091870177.1.
- Glycerophosphoglycerol + H2O -> Glycerol + Glycerol 3-phosphate + H+ in the cytosol. Glycerophosphodiester phosphodiesterase (Glycerophosphoglycerol) (EC 3.1.4.46), encoded by WP_091876252.1.
- 2-dodecanoyl-sn-glycerol 3-phosphate + H2O -> Dodecanoate (n-C12:0) + Glycerol 3-phosphate + 2 H+ in the cytosol. Lysophospholipase L2 (2-acylglycerophosphotidate, n-C12:0) (EC 3.1.1.5), no gene assigned.
- 2-Acyl-sn-glycero-3-phosphoethanolamine (n-C12:0) + ATP + Dodecanoate (n-C12:0) -> AMP + Phosphatidylethanolamine (didodecanoyl, n-C12:0) + Diphosphate in the cytosol. 2-acyl-glycerophospho-ethanolamine acyltransferase (n-C12:0), encoded by WP_091874921.1 or WP_091875680.1.
- 2-Acyl-sn-glycero-3-phosphoglycerol (n-C12:0) + ATP + Dodecanoate (n-C12:0) -> AMP + Phosphatidylglycerol (didodecanoyl, n-C12:0) + Diphosphate in the cytosol. 2-acyl-glycerophospho-glycerol acyltransferase (n-C12:0), encoded by WP_091874921.1 or WP_091875680.1.
- 2-tetradecanoyl-sn-glycerol 3-phosphate + H2O -> Glycerol 3-phosphate + 2 H+ + Tetradecanoate (n-C14:0) in the cytosol. Lysophospholipase L2 (2-acylglycerophosphotidate, n-C14:0) (EC 3.1.1.5), no gene assigned.
- 2-Acyl-sn-glycero-3-phosphoethanolamine (n-C14:0) + ATP + Tetradecanoate (n-C14:0) -> AMP + Phosphatidylethanolamine (ditetradecanoyl, n-C14:0) + Diphosphate in the cytosol. 2-acyl-glycerophospho-ethanolamine acyltransferase (n-C14:0), encoded by WP_091874921.1 or WP_091875680.1.
- 2-Acyl-sn-glycero-3-phosphoglycerol (n-C14:0) + ATP + Tetradecanoate (n-C14:0) -> AMP + Phosphatidylglycerol (ditetradecanoyl, n-C14:0) + Diphosphate in the cytosol. 2-acyl-glycerophospho-glycerol acyltransferase (n-C14:0), encoded by WP_091874921.1 or WP_091875680.1.
- 2-tetradec-7-enoyl-sn-glycerol 3-phosphate + H2O -> Glycerol 3-phosphate + 2 H+ + Tetradecenoate (n-C14:1) in the cytosol. Lysophospholipase L2 (2-acylglycerophosphotidate, n-C14:1) (EC 3.1.1.5), no gene assigned.
- 2-Acyl-sn-glycero-3-phosphoethanolamine (n-C14:1) + ATP + Tetradecenoate (n-C14:1) -> AMP + Phosphatidylethanolamine (ditetradec-7-enoyl, n-C14:1) + Diphosphate in the cytosol. 2-acyl-glycerophospho-ethanolamine acyltransferase (n-C14:1), encoded by WP_091874921.1 or WP_091875680.1.
- 2-Acyl-sn-glycero-3-phosphoglycerol (n-C14:1) + ATP + Tetradecenoate (n-C14:1) -> AMP + Phosphatidylglycerol (ditetradec-7-enoyl, n-C14:1) + Diphosphate in the cytosol. 2-acyl-glycerophospho-glycerol acyltransferase (n-C14:1), encoded by WP_091874921.1 or WP_091875680.1.
- 2-hexadecanoyl-sn-glycerol 3-phosphate + H2O -> Glycerol 3-phosphate + 2 H+ + Hexadecanoate (n-C16:0) in the cytosol. Lysophospholipase L2 (2-acylglycerophosphotidate, n-C16:0) (EC 3.1.1.5), no gene assigned.
- 2-Acyl-sn-glycero-3-phosphoethanolamine (n-C16:0) + ATP + Hexadecanoate (n-C16:0) -> AMP + Phosphatidylethanolamine (dihexadecanoyl, n-C16:0) + Diphosphate in the cytosol. 2-acyl-glycerophospho-ethanolamine acyltransferase (n-C16:0) (EC 2.3.1.40), encoded by WP_091874921.1 or WP_091875680.1.
- 2-Acyl-sn-glycero-3-phosphoglycerol (n-C16:0) + ATP + Hexadecanoate (n-C16:0) -> AMP + Phosphatidylglycerol (dihexadecanoyl, n-C16:0) + Diphosphate in the cytosol. 2-acyl-glycerophospho-glycerol acyltransferase (n-C16:0), encoded by WP_091874921.1 or WP_091875680.1.
- 2-hexadec-9-enoyl-sn-glycerol 3-phosphate + H2O -> Glycerol 3-phosphate + 2 H+ + Hexadecenoate (n-C16:1) in the cytosol. Lysophospholipase L2 (2-acylglycerophosphotidate, n-C16:1), no gene assigned.
- 2-Acyl-sn-glycero-3-phosphoethanolamine (n-C16:1) + ATP + Hexadecenoate (n-C16:1) -> AMP + Phosphatidylethanolamine (dihexadec-9enoyl, n-C16:1) + Diphosphate in the cytosol. 2-acyl-glycerophospho-ethanolamine acyltransferase (n-C16:1), encoded by WP_091874921.1 or WP_091875680.1.
- 2-Acyl-sn-glycero-3-phosphoglycerol (n-C16:1) + ATP + Hexadecenoate (n-C16:1) -> AMP + Phosphatidylglycerol (dihexadec-9-enoyl, n-C16:1) + Diphosphate in the cytosol. 2-acyl-glycerophospho-glycerol acyltransferase (n-C16:1), encoded by WP_091874921.1 or WP_091875680.1.
- 2-octadecanoyl-sn-glycerol 3-phosphate + H2O -> Glycerol 3-phosphate + 2 H+ + Octadecanoate (n-C18:0) in the cytosol. Lysophospholipase L2 (2-acylglycerophosphotidate, n-C18:0) (EC 3.1.1.5), no gene assigned.
- 2-Acyl-sn-glycero-3-phosphoethanolamine (n-C18:0) + ATP + Octadecanoate (n-C18:0) -> AMP + Phosphatidylethanolamine (dioctadecanoyl, n-C18:0) + Diphosphate in the cytosol. 2-acyl-glycerophospho-ethanolamine acyltransferase (n-C18:0) (EC 2.3.1.40), encoded by WP_091874921.1 or WP_091875680.1.
- 2-Acyl-sn-glycero-3-phosphoglycerol (n-C18:0) + ATP + Octadecanoate (n-C18:0) -> AMP + Phosphatidylglycerol (dioctadecanoyl, n-C18:0) + Diphosphate in the cytosol. 2-acyl-glycerophospho-glycerol acyltransferase (n-C18:0), encoded by WP_091874921.1 or WP_091875680.1.
- 2-octadec-11-enoyl-sn-glycerol 3-phosphate + H2O -> Glycerol 3-phosphate + 2 H+ + Octadecenoate (n-C18:1) in the cytosol. Lysophospholipase L2 (2-acylglycerophosphotidate, n-C18:1), no gene assigned.
- 2-Acyl-sn-glycero-3-phosphoethanolamine (n-C18:1) + ATP + Octadecenoate (n-C18:1) -> AMP + Phosphatidylethanolamine (dioctadec-11-enoyl, n-C18:1) + Diphosphate in the cytosol. 2-acyl-glycerophospho-ethanolamine acyltransferase (n-C18:1), encoded by WP_091874921.1 or WP_091875680.1.
- 2-Acyl-sn-glycero-3-phosphoglycerol (n-C18:1) + ATP + Octadecenoate (n-C18:1) -> AMP + Phosphatidylglycerol (dioctadec-11-enoyl, n-C18:1) + Diphosphate in the cytosol. 2-acyl-glycerophospho-glycerol acyltransferase (n-C18:1), encoded by WP_091874921.1 or WP_091875680.1.
- H2O + Phosphatidylglycerophosphate (didodecanoyl, n-C12:0) -> Phosphatidylglycerol (didodecanoyl, n-C12:0) + Phosphate in the periplasm. Phosphatidylglycerol phosphate phosphatase (periplasm, n-C14:0) (EC 3.1.3.27), no gene assigned.
- H2O + Phosphatidylglycerol (didodecanoyl, n-C12:0) -> 2-Acyl-sn-glycero-3-phosphoglycerol (n-C12:0) + Dodecanoate (n-C12:0) + H+ in the periplasm. Phospholipase A1 (phosphatidylglycerol, n-C12:0) (periplasm), encoded by WP_091874669.1.
- H2O + Phosphatidylglycerol (didodecanoyl, n-C12:0) -> 1-Acyl-sn-glycero-3-phosphoglycerol (n-C12:0) + Dodecanoate (n-C12:0) + H+ in the periplasm. Phospholipase A2 (phosphatidylglycerol, n-C12:0) (periplasm), encoded by WP_091874669.1.
- 1-Acyl-sn-glycero-3-phosphoglycerol (n-C12:0) + H2O -> Dodecanoate (n-C12:0) + Glycerophosphoglycerol + H+ in the periplasm. Lysophospholipase L1 (2-acylglycerophosphoglycerol, n-C12:0) (periplasm), encoded by WP_091875980.1.
- Glycerophosphoglycerol + H2O -> Glycerol + Glycerol 3-phosphate + H+ in the periplasm. Glycerophosphodiester phosphodiesterase (Glycerophosphoglycerol) (EC 3.1.4.46), no gene assigned.
- H2O + Phosphatidylglycerophosphate (ditetradecanoyl, n-C14:0) -> Phosphatidylglycerol (ditetradecanoyl, n-C14:0) + Phosphate in the periplasm. Phosphatidylglycerol phosphate phosphatase (periplasm, n-C14:0), no gene assigned.
- H2O + Phosphatidylglycerol (ditetradecanoyl, n-C14:0) -> 2-Acyl-sn-glycero-3-phosphoglycerol (n-C14:0) + H+ + Tetradecanoate (n-C14:0) in the periplasm. Phospholipase A1 (phosphatidylglycerol, n-C14:0) (periplasm), encoded by WP_091874669.1.
- H2O + Phosphatidylglycerol (ditetradecanoyl, n-C14:0) -> 1-Acyl-sn-glycero-3-phosphoglycerol (n-C14:0) + H+ + Tetradecanoate (n-C14:0) in the periplasm. Phospholipase A2 (phosphatidylglycerol, n-C14:0) (periplasm), encoded by WP_091874669.1.
- 1-Acyl-sn-glycero-3-phosphoglycerol (n-C14:0) + H2O -> Glycerophosphoglycerol + H+ + Tetradecanoate (n-C14:0) in the periplasm. Lysophospholipase L1 (2-acylglycerophosphoglycerol, n-C14:0) (periplasm), encoded by WP_091875980.1.
- H2O + Phosphatidylglycerophosphate (ditetradec-7-enoyl, n-C14:1) -> Phosphatidylglycerol (ditetradec-7-enoyl, n-C14:1) + Phosphate in the periplasm. Phosphatidylglycerol phosphate phosphatase (periplasm, n-C14:1), no gene assigned.
- H2O + Phosphatidylglycerol (ditetradec-7-enoyl, n-C14:1) -> 2-Acyl-sn-glycero-3-phosphoglycerol (n-C14:1) + H+ + Tetradecenoate (n-C14:1) in the periplasm. Phospholipase A1 (phosphatidylglycerol, n-C14:1) (periplasm), encoded by WP_091874669.1.
- H2O + Phosphatidylglycerol (ditetradec-7-enoyl, n-C14:1) -> 1-Acyl-sn-glycero-3-phosphoglycerol (n-C14:1) + H+ + Tetradecenoate (n-C14:1) in the periplasm. Phospholipase A2 (phosphatidylglycerol, n-C14:1) (periplasm), encoded by WP_091874669.1.
- 1-Acyl-sn-glycero-3-phosphoglycerol (n-C14:1) + H2O -> Glycerophosphoglycerol + H+ + Tetradecenoate (n-C14:1) in the periplasm. Lysophospholipase L1 (2-acylglycerophosphoglycerol, n-C14:1) (periplasm), encoded by WP_091875980.1.
- H2O + Phosphatidylglycerophosphate (dihexadecanoyl, n-C16:0) -> Phosphatidylglycerol (dihexadecanoyl, n-C16:0) + Phosphate in the periplasm. Phosphatidylglycerol phosphate phosphatase (periplasm, n-C16:0) (EC 3.1.3.27), no gene assigned.
- H2O + Phosphatidylglycerol (dihexadecanoyl, n-C16:0) -> 2-Acyl-sn-glycero-3-phosphoglycerol (n-C16:0) + H+ + Hexadecanoate (n-C16:0) in the periplasm. Phospholipase A1 (phosphatidylglycerol, n-C16:0) (periplasm), encoded by WP_091874669.1.
- H2O + Phosphatidylglycerol (dihexadecanoyl, n-C16:0) -> 1-Acyl-sn-glycero-3-phosphoglycerol (n-C16:0) + H+ + Hexadecanoate (n-C16:0) in the periplasm. Phospholipase A2 (phosphatidylglycerol, n-C16:0) (periplasm), encoded by WP_091874669.1.
- 1-Acyl-sn-glycero-3-phosphoglycerol (n-C16:0) + H2O -> Glycerophosphoglycerol + H+ + Hexadecanoate (n-C16:0) in the periplasm. Lysophospholipase L1 (2-acylglycerophosphoglycerol, n-C16:0) (periplasm), encoded by WP_091875980.1.
- H2O + Phosphatidylglycerophosphate (dihexadec-9-enoyl, n-C16:1) -> Phosphatidylglycerol (dihexadec-9-enoyl, n-C16:1) + Phosphate in the periplasm. Phosphatidylglycerol phosphate phosphatase (periplasm, n-C16:1) (EC 3.1.3.27), no gene assigned.
- H2O + Phosphatidylglycerol (dihexadec-9-enoyl, n-C16:1) -> 2-Acyl-sn-glycero-3-phosphoglycerol (n-C16:1) + H+ + Hexadecenoate (n-C16:1) in the periplasm. Phospholipase A1 (phosphatidylglycerol, n-C16:1) (periplasm), encoded by WP_091874669.1.
- H2O + Phosphatidylglycerol (dihexadec-9-enoyl, n-C16:1) -> 1-Acyl-sn-glycero-3-phosphoglycerol (n-C16:1) + H+ + Hexadecenoate (n-C16:1) in the periplasm. Phospholipase A2 (phosphatidylglycerol, n-C16:1) (periplasm), encoded by WP_091874669.1.
- 1-Acyl-sn-glycero-3-phosphoglycerol (n-C16:1) + H2O -> Glycerophosphoglycerol + H+ + Hexadecenoate (n-C16:1) in the periplasm. Lysophospholipase L1 (2-acylglycerophosphoglycerol, n-C16:1) (periplasm), encoded by WP_091875980.1.
- H2O + Phosphatidylglycerophosphate (dioctadecanoyl, n-C18:0) -> Phosphatidylglycerol (dioctadecanoyl, n-C18:0) + Phosphate in the periplasm. Phosphatidylglycerol phosphate phosphatase (periplasm, n-C18:0) (EC 3.1.3.27), no gene assigned.
- H2O + Phosphatidylglycerol (dioctadecanoyl, n-C18:0) -> 2-Acyl-sn-glycero-3-phosphoglycerol (n-C18:0) + H+ + Octadecanoate (n-C18:0) in the periplasm. Phospholipase A1 (phosphatidylglycerol, n-C18:0) (periplasm), encoded by WP_091874669.1.
- H2O + Phosphatidylglycerol (dioctadecanoyl, n-C18:0) -> 1-Acyl-sn-glycero-3-phosphoglycerol (n-C18:0) + H+ + Octadecanoate (n-C18:0) in the periplasm. Phospholipase A2 (phosphatidylglycerol, n-C18:0) (periplasm), encoded by WP_091874669.1.
- 1-Acyl-sn-glycero-3-phosphoglycerol (n-C18:0) + H2O -> Glycerophosphoglycerol + H+ + Octadecanoate (n-C18:0) in the periplasm. Lysophospholipase L1 (2-acylglycerophosphoglycerol, n-C18:0) (periplasm), encoded by WP_091875980.1.
- H2O + Phosphatidylglycerophosphate (dioctadec-11-enoyl, n-C18:1) -> Phosphatidylglycerol (dioctadec-11-enoyl, n-C18:1) + Phosphate in the periplasm. Phosphatidylglycerol phosphate phosphatase (periplasm, n-C18:1) (EC 3.1.3.27), no gene assigned.
- H2O + Phosphatidylglycerol (dioctadec-11-enoyl, n-C18:1) -> 2-Acyl-sn-glycero-3-phosphoglycerol (n-C18:1) + H+ + Octadecenoate (n-C18:1) in the periplasm. Phospholipase A1 (phosphatidylglycerol, n-C18:1) (periplasm), encoded by WP_091874669.1.
- H2O + Phosphatidylglycerol (dioctadec-11-enoyl, n-C18:1) -> 1-Acyl-sn-glycero-3-phosphoglycerol (n-C18:1) + H+ + Octadecenoate (n-C18:1) in the periplasm. Phospholipase A2 (phosphatidylglycerol, n-C18:1) (periplasm), encoded by WP_091874669.1.
- 1-Acyl-sn-glycero-3-phosphoglycerol (n-C18:1) + H2O -> Glycerophosphoglycerol + H+ + Octadecenoate (n-C18:1) in the periplasm. Lysophospholipase L1 (2-acylglycerophosphoglycerol, n-C18:1) (periplasm), encoded by WP_091875980.1.
- H2O + 1,2-didodecanoyl-sn-glycerol 3-phosphate -> 2-dodecanoyl-sn-glycerol 3-phosphate + Dodecanoate (n-C12:0) in the periplasm. Phospholipase A1 (phosphatidate, n-C12:0) (periplasm) (EC 3.1.1.32), encoded by WP_091874669.1.
- H2O + 1,2-ditetradecanoyl-sn-glycerol 3-phosphate -> 2-tetradecanoyl-sn-glycerol 3-phosphate + Tetradecanoate (n-C14:0) in the periplasm. Phospholipase A1 (phosphatidate, n-C14:0) (periplasm) (EC 3.1.1.32), encoded by WP_091874669.1.
- H2O + 1,2-ditetradec-7-enoyl-sn-glycerol 3-phosphate -> 2-tetradec-7-enoyl-sn-glycerol 3-phosphate + Tetradecenoate (n-C14:1) in the periplasm. Phospholipase A1 (phosphatidate, n-C14:1) (periplasm) (EC 3.1.1.32), encoded by WP_091874669.1.
- H2O + 1,2-dihexadecanoyl-sn-glycerol 3-phosphate -> 2-hexadecanoyl-sn-glycerol 3-phosphate + Hexadecanoate (n-C16:0) in the periplasm. Phospholipase A1 (phosphatidate, n-C16:0) (periplasm) (EC 3.1.1.32), encoded by WP_091874669.1.
- H2O + 1,2-dihexadec-9-enoyl-sn-glycerol 3-phosphate -> 2-hexadec-9-enoyl-sn-glycerol 3-phosphate + Hexadecenoate (n-C16:1) in the periplasm. Phospholipase A1 (phosphatidate, n-C16:1) (periplasm), encoded by WP_091874669.1.
- H2O + 1,2-dioctadecanoyl-sn-glycerol 3-phosphate -> 2-octadecanoyl-sn-glycerol 3-phosphate + Octadecanoate (n-C18:0) in the periplasm. Phospholipase A1 (phosphatidate, n-C18:0) (periplasm) (EC 3.1.1.32), encoded by WP_091874669.1.
- H2O + 1,2-dioctadec-11-enoyl-sn-glycerol 3-phosphate -> 2-octadec-11-enoyl-sn-glycerol 3-phosphate + Octadecenoate (n-C18:1) in the periplasm. Phospholipase A1 (phosphatidate, n-C18:1) (periplasm), encoded by WP_091874669.1.
- H2O + Phosphatidylethanolamine (didodecanoyl, n-C12:0) -> 2-Acyl-sn-glycero-3-phosphoethanolamine (n-C12:0) + Dodecanoate (n-C12:0) + H+ in the periplasm. Phospholipase A1 (phosphatidylethanolamine, n-C12:0) (periplasm), encoded by WP_091874669.1.
- H2O + Phosphatidylethanolamine (ditetradecanoyl, n-C14:0) -> 2-Acyl-sn-glycero-3-phosphoethanolamine (n-C14:0) + H+ + Tetradecanoate (n-C14:0) in the periplasm. Phospholipase A1 (phosphatidylethanolamine, n-C14:0) (periplasm), encoded by WP_091874669.1.
- H2O + Phosphatidylethanolamine (ditetradec-7-enoyl, n-C14:1) -> 2-Acyl-sn-glycero-3-phosphoethanolamine (n-C14:1) + H+ + Tetradecenoate (n-C14:1) in the periplasm. Phospholipase A1 (phosphatidylethanolamine, n-C14:1) (periplasm), encoded by WP_091874669.1.
- H2O + Phosphatidylethanolamine (dihexadecanoyl, n-C16:0) -> 2-Acyl-sn-glycero-3-phosphoethanolamine (n-C16:0) + H+ + Hexadecanoate (n-C16:0) in the periplasm. Phospholipase A1 (phosphatidylethanolamine, n-C16:0) (periplasm) (EC 3.1.1.32), encoded by WP_091874669.1.
- H2O + Phosphatidylethanolamine (dihexadec-9enoyl, n-C16:1) -> 2-Acyl-sn-glycero-3-phosphoethanolamine (n-C16:1) + H+ + Hexadecenoate (n-C16:1) in the periplasm. Phospholipase A1 (phosphatidylethanolamine, n-C16:1) (periplasm), encoded by WP_091874669.1.
- H2O + Phosphatidylethanolamine (dioctadecanoyl, n-C18:0) -> 2-Acyl-sn-glycero-3-phosphoethanolamine (n-C18:0) + H+ + Octadecanoate (n-C18:0) in the periplasm. Phospholipase A1 (phosphatidylethanolamine, n-C18:0) (periplasm) (EC 3.1.1.32), encoded by WP_091874669.1.
- H2O + Phosphatidylethanolamine (dioctadec-11-enoyl, n-C18:1) -> 2-Acyl-sn-glycero-3-phosphoethanolamine (n-C18:1) + H+ + Octadecenoate (n-C18:1) in the periplasm. Phospholipase A1 (phosphatidylethanolamine, n-C18:1) (periplasm), encoded by WP_091874669.1.
- H2O + 1,2-didodecanoyl-sn-glycerol 3-phosphate -> 1-dodecanoyl-sn-glycerol 3-phosphate + Dodecanoate (n-C12:0) + H+ in the periplasm. Phospholipase A2 (phosphatidate, n-C12:0) (periplasm) (EC 3.1.1.4), encoded by WP_091874669.1.
- 1-dodecanoyl-sn-glycerol 3-phosphate + H2O -> Dodecanoate (n-C12:0) + Glycerol 3-phosphate + H+ in the periplasm. Lysophospholipase L1 (2-acylglycerophosphotidate, n-C12:0) (periplasm) (EC 3.1.1.5), encoded by WP_091875980.1.
- H2O + 1,2-ditetradecanoyl-sn-glycerol 3-phosphate -> 1-tetradecanoyl-sn-glycerol 3-phosphate + H+ + Tetradecanoate (n-C14:0) in the periplasm. Phospholipase A2 (phosphatidate, n-C14:0) (periplasm) (EC 3.1.1.4), encoded by WP_091874669.1.
- 1-tetradecanoyl-sn-glycerol 3-phosphate + H2O -> Glycerol 3-phosphate + H+ + Tetradecanoate (n-C14:0) in the periplasm. Lysophospholipase L1 (2-acylglycerophosphotidate, n-C14:0) (periplasm) (EC 3.1.1.5), encoded by WP_091875980.1.
- H2O + 1,2-ditetradec-7-enoyl-sn-glycerol 3-phosphate -> 1-tetradec-7-enoyl-sn-glycerol 3-phosphate + H+ + Tetradecenoate (n-C14:1) in the periplasm. Phospholipase A2 (phosphatidate, n-C14:1) (periplasm) (EC 3.1.1.4), encoded by WP_091874669.1.
- 1-tetradec-7-enoyl-sn-glycerol 3-phosphate + H2O -> Glycerol 3-phosphate + H+ + Tetradecenoate (n-C14:1) in the periplasm. Lysophospholipase L1 (2-acylglycerophosphotidate, n-C14:1) (periplasm) (EC 3.1.1.5), encoded by WP_091875980.1.
- H2O + 1,2-dihexadecanoyl-sn-glycerol 3-phosphate -> 1-hexadecanoyl-sn-glycerol 3-phosphate + H+ + Hexadecanoate (n-C16:0) in the periplasm. Phospholipase A2 (phosphatidate, n-C16:0) (periplasm) (EC 3.1.1.4), encoded by WP_091874669.1.
- 1-hexadecanoyl-sn-glycerol 3-phosphate + H2O -> Glycerol 3-phosphate + H+ + Hexadecanoate (n-C16:0) in the periplasm. Lysophospholipase L1 (2-acylglycerophosphotidate, n-C16:0) (periplasm) (EC 3.1.1.5), encoded by WP_091875980.1.
- H2O + 1,2-dihexadec-9-enoyl-sn-glycerol 3-phosphate -> 1-hexadec-9-enoyl-sn-glycerol 3-phosphate + H+ + Hexadecenoate (n-C16:1) in the periplasm. Phospholipase A2 (phosphatidate, n-C16:1) (periplasm), encoded by WP_091874669.1.
- 1-hexadec-9-enoyl-sn-glycerol 3-phosphate + H2O -> Glycerol 3-phosphate + H+ + Hexadecenoate (n-C16:1) in the periplasm. Lysophospholipase L1 (2-acylglycerophosphotidate, n-C16:1) (periplasm), encoded by WP_091875980.1.
- H2O + 1,2-dioctadecanoyl-sn-glycerol 3-phosphate -> 1-octadecanoyl-sn-glycerol 3-phosphate + H+ + Octadecanoate (n-C18:0) in the periplasm. Phospholipase A2 (phosphatidate, n-C18:0) (periplasm) (EC 3.1.1.4), encoded by WP_091874669.1.
- 1-octadecanoyl-sn-glycerol 3-phosphate + H2O -> Glycerol 3-phosphate + H+ + Octadecanoate (n-C18:0) in the periplasm. Lysophospholipase L1 (2-acylglycerophosphotidate, n-C18:0) (periplasm) (EC 3.1.1.5), encoded by WP_091875980.1.
- H2O + 1,2-dioctadec-11-enoyl-sn-glycerol 3-phosphate -> 1-octadec-11-enoyl-sn-glycerol 3-phosphate + H+ + Octadecenoate (n-C18:1) in the periplasm. Phospholipase A2 (phosphatidate, n-C18:1) (periplasm), encoded by WP_091874669.1.
- 1-octadec-11-enoyl-sn-glycerol 3-phosphate + H2O -> Glycerol 3-phosphate + H+ + Octadecenoate (n-C18:1) in the periplasm. Lysophospholipase L1 (2-acylglycerophosphotidate, n-C18:1) (periplasm), encoded by WP_091875980.1.
- H2O + Phosphatidylethanolamine (didodecanoyl, n-C12:0) -> 1-Acyl-sn-glycero-3-phosphoethanolamine (n-C12:0) + Dodecanoate (n-C12:0) + H+ in the periplasm. Phospholipase A2 (phosphatidylethanolamine, n-C12:0) (periplasm), encoded by WP_091874669.1.
- 1-Acyl-sn-glycero-3-phosphoethanolamine (n-C12:0) + H2O -> Dodecanoate (n-C12:0) + Sn-Glycero-3-phosphoethanolamine + H+ in the periplasm. Lysophospholipase L1 (2-acylglycerophosphoethanolamine, n-C12:0) (periplasm), encoded by WP_091875980.1.
- H2O + Phosphatidylethanolamine (ditetradecanoyl, n-C14:0) -> 1-Acyl-sn-glycero-3-phosphoethanolamine (n-C14:0) + H+ + Tetradecanoate (n-C14:0) in the periplasm. Phospholipase A2 (phosphatidylethanolamine, n-C14:0) (periplasm), encoded by WP_091874669.1.
- 1-Acyl-sn-glycero-3-phosphoethanolamine (n-C14:0) + H2O -> Sn-Glycero-3-phosphoethanolamine + H+ + Tetradecanoate (n-C14:0) in the periplasm. Lysophospholipase L1 (2-acylglycerophosphoethanolamine, n-C14:0) (periplasm), encoded by WP_091875980.1.
- H2O + Phosphatidylethanolamine (ditetradec-7-enoyl, n-C14:1) -> 1-Acyl-sn-glycero-3-phosphoethanolamine (n-C14:1) + H+ + Tetradecenoate (n-C14:1) in the periplasm. Phospholipase A2 (phosphatidylethanolamine, n-C14:1) (periplasm), encoded by WP_091874669.1.
- 1-Acyl-sn-glycero-3-phosphoethanolamine (n-C14:1) + H2O -> Sn-Glycero-3-phosphoethanolamine + H+ + Tetradecenoate (n-C14:1) in the periplasm. Lysophospholipase L1 (2-acylglycerophosphoethanolamine, n-C14:1) (periplasm), encoded by WP_091875980.1.
- H2O + Phosphatidylethanolamine (dihexadecanoyl, n-C16:0) -> 1-Acyl-sn-glycero-3-phosphoethanolamine (n-C16:0) + H+ + Hexadecanoate (n-C16:0) in the periplasm. Phospholipase A2 (phosphatidylethanolamine, n-C16:0) (periplasm), encoded by WP_091874669.1.
- 1-Acyl-sn-glycero-3-phosphoethanolamine (n-C16:0) + H2O -> Sn-Glycero-3-phosphoethanolamine + H+ + Hexadecanoate (n-C16:0) in the periplasm. Lysophospholipase L1 (2-acylglycerophosphoethanolamine, n-C16:0) (periplasm), encoded by WP_091875980.1.
- H2O + Phosphatidylethanolamine (dihexadec-9enoyl, n-C16:1) -> 1-Acyl-sn-glycero-3-phosphoethanolamine (n-C16:1) + H+ + Hexadecenoate (n-C16:1) in the periplasm. Phospholipase A2 (phosphatidylethanolamine, n-C16:1) (periplasm), encoded by WP_091874669.1.
- 1-Acyl-sn-glycero-3-phosphoethanolamine (n-C16:1) + H2O -> Sn-Glycero-3-phosphoethanolamine + H+ + Hexadecenoate (n-C16:1) in the periplasm. Lysophospholipase L1 (2-acylglycerophosphoethanolamine, n-C16:1) (periplasm), encoded by WP_091875980.1.
- H2O + Phosphatidylethanolamine (dioctadecanoyl, n-C18:0) -> 1-Acyl-sn-glycero-3-phosphoethanolamine (n-C18:0) + H+ + Octadecanoate (n-C18:0) in the periplasm. Phospholipase A2 (phosphatidylethanolamine, n-C18:0) (periplasm), encoded by WP_091874669.1.
- 1-Acyl-sn-glycero-3-phosphoethanolamine (n-C18:0) + H2O -> Sn-Glycero-3-phosphoethanolamine + H+ + Octadecanoate (n-C18:0) in the periplasm. Lysophospholipase L1 (2-acylglycerophosphoethanolamine, n-C18:0) (periplasm), encoded by WP_091875980.1.
- H2O + Phosphatidylethanolamine (dioctadec-11-enoyl, n-C18:1) -> 1-Acyl-sn-glycero-3-phosphoethanolamine (n-C18:1) + H+ + Octadecenoate (n-C18:1) in the periplasm. Phospholipase A2 (phosphatidylethanolamine, n-C18:1) (periplasm), encoded by WP_091874669.1.
- 1-Acyl-sn-glycero-3-phosphoethanolamine (n-C18:1) + H2O -> Sn-Glycero-3-phosphoethanolamine + H+ + Octadecenoate (n-C18:1) in the periplasm. Lysophospholipase L1 (2-acylglycerophosphoethanolamine, n-C18:1) (periplasm), encoded by WP_091875980.1.

Subsystem: Glycerophospholipid metabolism